Organism: Rhodopseudomonas faecalis. Proteins placed by automatic annotation (unreviewed entries).

Member: ethanolamine ammonia-lyase (EC 4.3.1.7). Genes: eutB (BJ122_10282, A0A318TLW6), eutC (BJ122_10284, A0A318TYZ9)
  ethanolamine = acetaldehyde + NH4(+) [RHEA:15313]

Pathway: ethanolamine degradation (amine and polyamine degradation) in Rhodopseudomonas faecalis.
